Citrate cycle (TCA cycle) in Aliivibrio sp.
Subsystem of Aliivibrio_sp__S50_bc45__testmultiplegenomes_RAST_fbamodel_SEED_model (TheMEMOLab/SalmonMicrobialGenomeAtlas_SMGA), a genome-scale metabolic model of Aliivibrio sp.. It holds 11 reactions and 9 genes.
The model file names no subsystems; reactions are grouped by the subsystem or pathway that their identifiers have in BiGG, VMH, KEGG or MetaCyc, so a group may be only a fragment of its pathway.

reaction | equation | compartment | EC | gene rule | PMID
rxn00248_c0: (S)-malate:NAD+ oxidoreductase | NAD + L-Malate ⇌ NADH + Oxaloacetate + H+ | cytosol_0 | 1.1.1.299, 1.1.1.37 | Aliivibrio_sp._S50_bc45__testmultiplegenomes.RAST.CDS.796 | -
rxn00256_c0: acetyl CoA oxaloacetate C acetyltransferase thioester hydrolysing | H2O + Acetyl-CoA + Oxaloacetate → CoA + H+ + Citrate | cytosol_0 | 2.3.3.1, 2.3.3.16, 2.3.3.3 | Aliivibrio_sp._S50_bc45__testmultiplegenomes.RAST.CDS.1360 | -
rxn00974_c0: citrate hydro lyase cis aconitate forming | Citrate ⇌ H2O + cis-Aconitate | cytosol_0 | 4.2.1.3, 4.2.1.4 | Aliivibrio_sp._S50_bc45__testmultiplegenomes.RAST.CDS.957 | -
rxn01388_c0: isocitrate hydro lyase cis aconitate forming | Isocitrate ⇌ H2O + cis-Aconitate | cytosol_0 | 4.2.1.3 | Aliivibrio_sp._S50_bc45__testmultiplegenomes.RAST.CDS.957 | -
rxn00285_c0: Succinate:CoA ligase (ADP-forming) | ATP + CoA + Succinate ⇌ ADP + Phosphate + Succinyl-CoA | cytosol_0 | 6.2.1.5 | Aliivibrio_sp._S50_bc45__testmultiplegenomes.RAST.CDS.1367 and Aliivibrio_sp._S50_bc45__testmultiplegenomes.RAST.CDS.1368 | -
rxn01872_c0: succinyl-CoA:enzyme N6-(dihydrolipoyl)lysine S-succinyltransferase | Succinyl-CoA + Dihydrolipoamide ⇌ CoA + S-Succinyldihydrolipoamide | cytosol_0 | 2.3.1.61 | Aliivibrio_sp._S50_bc45__testmultiplegenomes.RAST.CDS.1366 | -
rxn02376_c0: 3-Carboxy-1-hydroxypropyl-ThPP:lipoamde | Lipoamide + 3-Carboxy-1-hydroxypropyl-ThPP ⇌ TPP + S-Succinyldihydrolipoamide | cytosol_0 | 1.2.4.2 | Aliivibrio_sp._S50_bc45__testmultiplegenomes.RAST.CDS.1365 | -
rxn00441_c0: 2-Oxoglutarate:Thiamin diphosphate 2-oxidoreductase(decarboxylating | 2-Oxoglutarate + TPP + H+ → CO2 + 3-Carboxy-1-hydroxypropyl-ThPP | cytosol_0 | 1.2.4.2 | Aliivibrio_sp._S50_bc45__testmultiplegenomes.RAST.CDS.1365 | -
rxn00799_c0: S malate hydro lyase fumarate forming | L-Malate ⇌ H2O + Fumarate | cytosol_0 | 4.2.1.2 | Aliivibrio_sp._S50_bc45__testmultiplegenomes.RAST.CDS.1734 | -
rxn01387_c0: Isocitrate:NADP+ oxidoreductase (decarboxylating) | NADP + Isocitrate ⇌ NADPH + H+ + Oxalosuccinate | cytosol_0 | 1.1.1.42 | Aliivibrio_sp._S50_bc45__testmultiplegenomes.RAST.CDS.2480 | -
rxn00199_c0: oxalosuccinate carboxy lyase 2 oxoglutarate forming | H+ + Oxalosuccinate → CO2 + 2-Oxoglutarate | cytosol_0 | 1.1.1.42, 4.1.1.- | Aliivibrio_sp._S50_bc45__testmultiplegenomes.RAST.CDS.2480 | -